Organism: Fuscibacter oryzae. Proteins placed by automatic annotation (unreviewed entries).

Sub-pathway: (S)-malate from isocitrate
Step 2 of 2: malate synthase (EC 2.3.3.9). Genes: glcB (JI744_10985, A0A8J7MTD8)
  glyoxylate + acetyl-CoA + H2O = (S)-malate + CoA + H(+) [RHEA:18181]

Pathway: glyoxylate cycle (carbohydrate metabolism) in Fuscibacter oryzae.
